MapMan bin: Protein translocation > nucleus > nucleocytoplasmic transport > nuclear pore complex (NPC) > cytoplasmic filaments > nucleoporin (NUP214)
Species: Ananas comosus
Database: MapMan bin assignment (PLAZA 5.0)
Identifier: 23.5.1.1.7.1
Parent bin: Protein translocation > nucleus > nucleocytoplasmic transport > nuclear pore complex (NPC) > cytoplasmic filaments

Genes assigned to this bin (4):
Aco017893, Aco022357, Aco022934, Aco023492
